MapMan bin: RNA biosynthesis > organelle machinery > RNA polymerase activities > plastid-encoded RNA polymerase (PEP) complex > essential co-factor components
Species: Coffea canephora
Database: MapMan bin assignment (PLAZA 5.0)
Identifier: 15.6.1.2.2
Parent bin: RNA biosynthesis > organelle machinery > RNA polymerase activities > plastid-encoded RNA polymerase (PEP) complex
Child terms with annotated genes: RNA biosynthesis > organelle machinery > RNA polymerase activities > plastid-encoded RNA polymerase (PEP) complex > essential co-factor components > component PAP1/TAC3 (2); RNA biosynthesis > organelle machinery > RNA polymerase activities > plastid-encoded RNA polymerase (PEP) complex > essential co-factor components > component PAP10/TrxZ (1); RNA biosynthesis > organelle machinery > RNA polymerase activities > plastid-encoded RNA polymerase (PEP) complex > essential co-factor components > component PAP11/MURE (1); RNA biosynthesis > organelle machinery > RNA polymerase activities > plastid-encoded RNA polymerase (PEP) complex > essential co-factor components > component FLN2 (1); RNA biosynthesis > organelle machinery > RNA polymerase activities > plastid-encoded RNA polymerase (PEP) complex > essential co-factor components > component PAP2/TAC2 (1); RNA biosynthesis > organelle machinery > RNA polymerase activities > plastid-encoded RNA polymerase (PEP) complex > essential co-factor components > component PAP3/TAC10 (1); RNA biosynthesis > organelle machinery > RNA polymerase activities > plastid-encoded RNA polymerase (PEP) complex > essential co-factor components > component PAP4/FSD3 (1); RNA biosynthesis > organelle machinery > RNA polymerase activities > plastid-encoded RNA polymerase (PEP) complex > essential co-factor components > component PAP5/TAC12 (1); RNA biosynthesis > organelle machinery > RNA polymerase activities > plastid-encoded RNA polymerase (PEP) complex > essential co-factor components > component PAP6/FLN1 (1); RNA biosynthesis > organelle machinery > RNA polymerase activities > plastid-encoded RNA polymerase (PEP) complex > essential co-factor components > component PAP7/TAC14 (1); RNA biosynthesis > organelle machinery > RNA polymerase activities > plastid-encoded RNA polymerase (PEP) complex > essential co-factor components > component PAP8/TAC6 (1); RNA biosynthesis > organelle machinery > RNA polymerase activities > plastid-encoded RNA polymerase (PEP) complex > essential co-factor components > component PAP9/FSD2 (1)

RNA biosynthesis > organelle machinery > RNA polymerase activities > plastid-encoded RNA polymerase (PEP) complex > essential co-factor components > component PAP1/TAC3 (2):
- Cc00_g32050
- Cc09_g03090

RNA biosynthesis > organelle machinery > RNA polymerase activities > plastid-encoded RNA polymerase (PEP) complex > essential co-factor components > component PAP10/TrxZ (1):
- Cc08_g11260

RNA biosynthesis > organelle machinery > RNA polymerase activities > plastid-encoded RNA polymerase (PEP) complex > essential co-factor components > component PAP11/MURE (1):
Cc08_g14820

RNA biosynthesis > organelle machinery > RNA polymerase activities > plastid-encoded RNA polymerase (PEP) complex > essential co-factor components > component FLN2 (1):
- Cc11_g11820

RNA biosynthesis > organelle machinery > RNA polymerase activities > plastid-encoded RNA polymerase (PEP) complex > essential co-factor components > component PAP2/TAC2 (1):
Cc04_g16120

RNA biosynthesis > organelle machinery > RNA polymerase activities > plastid-encoded RNA polymerase (PEP) complex > essential co-factor components > component PAP3/TAC10 (1):
Cc04_g10160

RNA biosynthesis > organelle machinery > RNA polymerase activities > plastid-encoded RNA polymerase (PEP) complex > essential co-factor components > component PAP4/FSD3 (1):
- Cc10_g09500

RNA biosynthesis > organelle machinery > RNA polymerase activities > plastid-encoded RNA polymerase (PEP) complex > essential co-factor components > component PAP5/TAC12 (1):
- Cc09_g08730

RNA biosynthesis > organelle machinery > RNA polymerase activities > plastid-encoded RNA polymerase (PEP) complex > essential co-factor components > component PAP6/FLN1 (1):
- Cc06_g01810

RNA biosynthesis > organelle machinery > RNA polymerase activities > plastid-encoded RNA polymerase (PEP) complex > essential co-factor components > component PAP7/TAC14 (1):
Cc09_g01980

RNA biosynthesis > organelle machinery > RNA polymerase activities > plastid-encoded RNA polymerase (PEP) complex > essential co-factor components > component PAP8/TAC6 (1):
Cc10_g13760

RNA biosynthesis > organelle machinery > RNA polymerase activities > plastid-encoded RNA polymerase (PEP) complex > essential co-factor components > component PAP9/FSD2 (1):
Cc02_g04930
